EMBL GEMs Brachybacterium muris UCD AY4: Glyoxylate Metabolism
Organism: Brachybacterium muris UCD AY4
4 reactions and 3 genes.
The model file names no subsystems; reactions are grouped by the subsystem or pathway that their identifiers have in BiGG, VMH, KEGG or MetaCyc, so a group may be only a fragment of its pathway.

- 2 Glyoxylate + H+ -> 2-Hydroxy-3-oxopropanoate + CO2 in the cytosol. Glyoxalate carboligase (EC 4.1.1.47), no gene assigned.
- ATP + (R)-Glycerate -> 3-Phospho-D-glycerate + ADP + H+ in the cytosol. Glycerate kinase (EC 2.7.1.31), encoded by WP_017824058.1.
- Glyoxylate + H+ + NADH -> Glycolate + NAD+ in the cytosol. Glycolate dehydrogenase (NAD) (EC 1.1.1.79), encoded by WP_017824923.1 or WP_031307508.1.
- Glyoxylate + H+ + NADPH -> Glycolate + NADP+ in the cytosol. Glycolate dehydrogenase (NADP) (EC 1.1.1.79), encoded by WP_017824923.1.

Genes: WP_017824058.1, WP_017824923.1, WP_031307508.1